Nitrate reduction (assimilation) in Sphingopyxis italica

Class: Nitrogen metabolism. Proteins placed by automatic annotation (unreviewed entries).

Other members. Genes: GGR90_003622 (A0A7X6BAS2)
